Polypeptide chain elongation in Plasmodium gonderi

Class: Protein biosynthesis. Proteins placed by automatic annotation (unreviewed entries).

Other members. Genes: PGO_145040 (A0A1Y1JM87)
